Pathway: Nicotinate and nicotinamide metabolism - Parerythrobacter aurantius
KEGG pathway paui00760
Organism: Parerythrobacter aurantius (Prokaryotes > Bacteria > Alphaproteobacteria > Parerythrobacter)
The steps and any description are KEGG's general ones. This genome's genes are matched to them by orthology.
Only part of this genome's gene assignments is listed here.
Class: Metabolism > Metabolism of cofactors and vitamins

NAD biosynthesis, aspartate => quinolinate => NAD (module M00115, partly present):
(1) L-Aspartate => Iminoaspartate. L-Aspartate + Oxygen <=> Iminoaspartate + Hydrogen peroxide (R00481, EC 1.4.3.16). Catalysed by L-aspartate oxidase: nadB (WAB17_07470).
(2) Iminoaspartate => Quinolinate. Quinolinate + 2 H2O + Orthophosphate <=> Iminoaspartate + Glycerone phosphate (R04292, EC 2.5.1.72). Catalysed by quinolinate synthase: nadA (WAB17_02575).
(3) Quinolinate => Nicotinate D-ribonucleotide. Nicotinate D-ribonucleotide + Diphosphate + CO2 <=> Quinolinate + 5-Phospho-alpha-D-ribose 1-diphosphate (R03348, EC 2.4.2.19). Catalysed by nicotinate-nucleotide pyrophosphorylase (carboxylating): nadC (WAB17_05775).
(4) Nicotinate D-ribonucleotide <=> Deamino-NAD+. Reaction R03005.
(5) Deamino-NAD+ => NAD+. Reaction R00189 or R00257.

Further reactions:
Nicotinate D-ribonucleotide => Nicotinate D-ribonucleoside. Nicotinate D-ribonucleotide + H2O <=> Nicotinate D-ribonucleoside + Orthophosphate (R03346, EC 3.1.3.5). Catalysed by 5'/3'-nucleotidase: surE (WAB17_02460).
Deamino-NAD+ => Nicotinate D-ribonucleotide. Deamino-NAD+ + H2O <=> AMP + Nicotinate D-ribonucleotide (R03004, EC 3.6.1.22, 3.6.1.9). Catalysed by NAD+ diphosphatase: nudC (WAB17_09700); nucleoside triphosphate diphosphatase: mazG (WAB17_11925).
NAD+ => Nicotinamide D-ribonucleotide. NAD+ + H2O <=> AMP + Nicotinamide D-ribonucleotide (R00103, EC 3.6.1.22, 3.6.1.9). Catalysed by NAD+ diphosphatase: nudC; nucleoside triphosphate diphosphatase: mazG.
Nicotinamide D-ribonucleotide => Nicotinamide-beta-riboside. Nicotinamide D-ribonucleotide + H2O <=> Nicotinamide-beta-riboside + Orthophosphate (R02323, EC 3.1.3.5). Catalysed by 5'/3'-nucleotidase: surE.
